Proline degradation in Brevefilum fermentans

Genome GCF_900184705.1 (Chloroflexota); 1 of 2 orthologous groups present.

- AdhE, Succinate-semialdehyde dehydrogenase (COG1012; EC 1.2.1.16): CFX1CAM_RS01255 (WP_087861267.1, 528 aa), CFX1CAM_RS05575 (WP_087862070.1, 489 aa), CFX1CAM_RS08420 (WP_087862596.1, 487 aa)
Not found in this genome: PutA (COG0506)
